Transport reactions in the metabolic network rhea_XANCP of Xanthomonas campestris pv. campestris (strain ATCC 33913 / DSM 3586 / NCPPB 528 / LMG 568 / P 25)

- H(+) (translocated) [generic compartment 1] + K(+) [generic compartment 1] <=> H(+) (translocated) [generic compartment 2] + K(+) [generic compartment 2]. Genes: XCC3024
- Zn(2+) [generic compartment 1] <=> Zn(2+) [generic compartment 2]. Genes: XCC2082
